Target: LYSMD3
Organism: Homo sapiens
Evidence: text mining, prediction, high-throughput screens or automatic expansion of pathway diagrams; not curated as such by hand
Identifier: Q7Z3D4
Protein name: LysM and putative peptidoglycan-binding domain-containing protein 3

Text-mined or predicted regulation:
Transcription factors without a cited paper, each regulates transcription of LYSMD3: EGR1 [ENCODE-proximal]; MITF [PAZAR, DoRothEA confidence D]

Intercellular roles and location: cell surface, intracellular, plasma membrane, plasma membrane transmembrane, transmembrane, transmembrane predicted